Organism: Trifolium pratense
Source: MapMan bin assignment (PLAZA 5.0)

Genes assigned to this bin (1):
- TPR.G18013

MapMan bin: Protein biosynthesis > organelle machinery > plastidial ribosome > large ribosomal subunit proteome > component psRPL18
Identifier: 17.7.2.1.16
Parent bin: Protein biosynthesis > organelle machinery > plastidial ribosome > large ribosomal subunit proteome
